EMBL GEMs Mycobacterium aurum: Membrane Metabolism
Organism: Mycobacterium aurum
12 reactions and 2 genes.
The model file names no subsystems; reactions are grouped by the subsystem or pathway that their identifiers have in BiGG, VMH, KEGG or MetaCyc, so a group may be only a fragment of its pathway.

1. FASm220
   3 H+ + (S)-Methylmalonyl-CoA + 2 Nicotinamide adenine dinucleotide phosphate - reduced + Arachidic acid => CO2 + Coenzyme A + H2O + 2 Nicotinamide adenine dinucleotide phosphate + Methyl behenic acid  (cytosol)
   Genes: WP_087023060.1

2. FASm240
   3 H+ + (S)-Methylmalonyl-CoA + 2 Nicotinamide adenine dinucleotide phosphate - reduced + Methyl behenic acid => CO2 + Coenzyme A + H2O + 2 Nicotinamide adenine dinucleotide phosphate + Dimethyl lignoceric acid  (cytosol)
   Genes: WP_087023060.1

3. FASm260
   3 H+ + (S)-Methylmalonyl-CoA + 2 Nicotinamide adenine dinucleotide phosphate - reduced + Dimethyl lignoceric acid => CO2 + Coenzyme A + H2O + 2 Nicotinamide adenine dinucleotide phosphate + Tri-methyl hexacosanoate  (cytosol)
   Genes: WP_087023060.1

4. FASm280
   3 H+ + (S)-Methylmalonyl-CoA + 2 Nicotinamide adenine dinucleotide phosphate - reduced + Tri-methyl hexacosanoate => CO2 + Coenzyme A + H2O + 2 Nicotinamide adenine dinucleotide phosphate + Tetra-methyl octacosanoate  (cytosol)
   Genes: WP_087023060.1

5. PDIMAS
   2 H+ + 2 Tetra-methyl octacosanoate + Phthiocerol A => 2 H2O + Phthiocerol dimycocerosate A (Mtb)  (cytosol)
   Genes: WP_087023065.1

6. ARACHTA
   Acyl carrier protein + Arachidyl coenzyme A <=> Coenzyme A + Eicosanoyl-ACP (n-C20:0)  (cytosol)

7. PREPTHS
   14 H+ + 2 Malonyl-CoA + 2 (S)-Methylmalonyl-CoA + 10 Nicotinamide adenine dinucleotide phosphate - reduced + Eicosanoyl-ACP (n-C20:0) => 2 CO2 + 4 Coenzyme A + 5 H2O + 10 Nicotinamide adenine dinucleotide phosphate + Phthiocerol precursor bound ACP  (cytosol)

8. PREPHACPH
   H2O + Phthiocerol precursor bound ACP => Acyl carrier protein + H+ + Phthiocerol precursor  (cytosol)

9. PREPTTA
   Acyl carrier protein + Phthiocerol precursor bound coenzyme A <=> Coenzyme A + Phthiocerol precursor bound ACP  (cytosol)

10. FACOALPREPH
   ATP + Coenzyme A + Phthiocerol precursor => AMP + Diphosphate + Phthiocerol precursor bound coenzyme A  (cytosol)
   Genes: WP_087023065.1

11. PHTHDLS
   H+ + Phthiocerol precursor => CO2 + Phthiodolone  (cytosol)

12. PHTHS
   S-Adenosyl-L-methionine + Nicotinamide adenine dinucleotide phosphate - reduced + Phthiodolone => S-Adenosyl-L-homocysteine + Nicotinamide adenine dinucleotide phosphate + Phthiocerol A  (cytosol)